Organism: Streptomyces nitrosporeus. Proteins placed by automatic annotation (unreviewed entries).

Sub-pathway: L-homoserine from L-aspartate
Step 1 of 3: aspartate kinase (EC 2.7.2.4). Genes: CP967_18370 (A0A5J6FB59)
  L-aspartate + ATP = 4-phospho-L-aspartate + ADP [RHEA:23776]
Step 2 of 3: aspartate-semialdehyde dehydrogenase (EC 1.2.1.11). Genes: asd (CP967_23010, A0A5J6FHS6)
  L-aspartate 4-semialdehyde + phosphate + NADP(+) = 4-phospho-L-aspartate + NADPH + H(+) [RHEA:24284]
Step 3 of 3: homoserine dehydrogenase (EC 1.1.1.3). Genes: CP967_10130 (A0A5J6FJH3)
  L-homoserine + NAD(+) = L-aspartate 4-semialdehyde + NADH + H(+) [RHEA:15757]
  L-homoserine + NADP(+) = L-aspartate 4-semialdehyde + NADPH + H(+) [RHEA:15761]

Sub-pathway: L-methionine from L-homocysteine (MetH route)
Step 1 of 1: methionine synthase (EC 2.1.1.13). Genes: metH (CP967_28130, A0A5J6FH14)
  (6S)-5-methyl-5,6,7,8-tetrahydrofolate + L-homocysteine = (6S)-5,6,7,8-tetrahydrofolate + L-methionine [RHEA:11172]

Pathway: L-methionine biosynthesis via de novo pathway (amino-acid biosynthesis) in Streptomyces nitrosporeus.
